Gut microbiome atlas model msp_1626: Ascorbate and aldarate metabolism
Organism: unclassified Oscillospiraceae (metagenomic species pangenome msp_1626)
3 reactions.
The model file names no subsystems; reactions are grouped by the subsystem or pathway that their identifiers have in BiGG, VMH, KEGG or MetaCyc, so a group may be only a fragment of its pathway.

1. 5-Dehydro-4-deoxy-D-glucarate tartronate-semialdehyde-lyase, EC 4.1.2.20
   5-Dehydro-4-deoxy-D-glucarate <-> Pyruvate + Tartronate semialdehyde  (cytosol)

2. rxn02346, EC 4.1.2.20
   Pyruvate + Tartronate semialdehyde <-> 2-Dehydro-3-deoxy-D-glucarate  (cytosol)

3. rxn07489, EC 3.1.3.-
   H2O + L-Galactose 1-phosphate -> Phosphate + H+ + L-Galactose  (cytosol)